Target: Hao1
Organism: Rattus norvegicus (translated from human by orthology)
Identifier: B0BNF9
Protein name: 2-Hydroxyacid oxidase 1

Regulation collected from pathway and interaction resources:
1. A0A0G2JSI8 regulates transcription of Hao1 [HTRIdb; PMID 20610535]